# Tmed1
Organism: Mus musculus (translated from human by orthology)
Evidence: text mining, prediction, high-throughput screens or automatic expansion of pathway diagrams; not curated as such by hand
Identifier: Q3V009
Protein name: Transmembrane emp24 domain-containing protein 1

Text-mined or predicted regulation:
- E2f4 (Transcription factor E2F4) regulates transcription of Tmed1 [HTRIdb, PAZAR, DoRothEA confidence D; PMID 17531812]
- Transcription factors without a cited paper, each regulates transcription of Tmed1: Ctcf, Ets1, Fos, Mitf, Tfap2c [PAZAR, DoRothEA confidence D]; E2f6, Max [ENCODE-proximal]; Egr1 [JASPAR, PAZAR, DoRothEA confidence C]; Nfyb [ReMap, DoRothEA confidence D]